# FAM83A
Organism: Homo sapiens
Evidence: text mining, prediction, high-throughput screens or automatic expansion of pathway diagrams; not curated as such by hand
Identifier: Q86UY5
Protein name: Scaffolding CK1 anchoring protein A

Text-mined or predicted regulation:
1. Transcription factors without a cited paper, each regulates transcription of FAM83A: ATF4, CREB3, E2F5, GRHL2, NR2F2, PRDM1, TCF7, ZEB2, ZNF217, ZNF24, ZNF318, ZNF766 [ReMap, DoRothEA confidence D]; CEBPA, CTCF, EGR1, ESR1, FOXA1, GATA3, HNF4A, STAT1 [PAZAR, DoRothEA confidence D]; FOS [HOCOMOCO, PAZAR, DoRothEA confidence C]; GATA1, GATA2, SPI1, STAT3, TAL1, TFAP2A [ENCODE-proximal]; TFAP2C [ENCODE-proximal, PAZAR, DoRothEA confidence D]